A KEGG organism pathway
Organism: Selenomonas ruminantium subsp. lactilytica (Prokaryotes > Bacteria > other Bacillota > Selenomonas)
The steps and any description are KEGG's general ones. This genome's genes are matched to them by orthology.

## Interactions and regulation (reference wiring, genes placed by orthology)
* Key: -> activation, -| inhibition, => induced expression, =| repressed expression, --- binding, -+- dissociation, ..> indirect effect, -/- lost interaction, ... state change.
* Sulfate/Thiosulfate is linked to the complex of SELR_27450 [cysA] + SELR_27460 [cysW] + SELR_27470 [cysU] (relation type not given)
* L-Glutamine is linked to the complex of glnQ + glnP + glnH (relation type not given)
* Spermidine/Putrescine is linked to the complex of potA + potB + potC + potD (relation type not given)
* Fe3+ is linked to the complex of SELR_25060 [afuC] + SELR_25050 [afuB] + SELR_25040 [afuA]/SELR_23140 [afuA] (relation type not given)
* Molybdate is linked to the complex of modC + modB + modA (relation type not given)
* Lipopolysaccharide is linked to the complex of SELR_25850 [lptB] + SELR_25840 [lptG] (relation type not given)
* Heme is linked to the complex of ccmA + ccmB + ccmC (relation type not given)
* D-Methionine is linked to the complex of metN/SELR_27590 [metN] + metI/SELR_27580 [metI] + metQ/SELR_27600 [metQ] (relation type not given)
* Phospholipid is linked to the complex of SELR_26120 [mlaF] + SELR_26130 [mlaE] + SELR_26110 [mlaD] (relation type not given)
* Adenosine/Inosine/Uridine is linked to SELR_14680 [bmpA]/SELR_pSRC200160 [bmpA]/SELR_27110 [bmpA] (relation type not given)
* Zinc cation is linked to the complex of znuC + SELR_07260 [znuB] + SELR_15690 [znuA] (relation type not given)
* AI-2/D-Ribose/D-Xylose is linked to rbsB (relation type not given)
* D-Galactofuranose is linked to the complex of SELR_00790 [ytfQ] + SELR_00800 [ytfR] + SELR_00820 [ytfT]/SELR_00810 [ytfT] (relation type not given)
* Cobalt ion is linked to the complex of cbiQ + cbiM + cbiO (relation type not given)
* Nickel is linked to the complex of cbiQ + cbiM + cbiO (relation type not given)
* Biotin is linked to SELR_08700 [bioY] (relation type not given)
* Biotin is linked to the complex of cbiQ + cbiO + SELR_08700 [bioY] (relation type not given)
* myo-Inositol is linked to mglB/rbsB/SELR_pSRC101320 [inositol transport system substrate-binding protein] (relation type not given)

## Genes
* SELR_27480: putative sulfate ABC transporter, periplasmic sulfate-binding protein [K23163]
* sbp (SELR_27390): putative sulfate-binding protein [K23163]
* SELR_27470: putative sulfate ABC transporter permease protein [K02046]
* SELR_27460: putative sulfate ABC transporter permease protein [K02047]
* SELR_27450: putative sulfate ABC transporter ATP-binding protein [K02045; EC 7.3.2.3]
* modA (SELR_07730): putative molybdenum ABC transporter periplasmic binding protein [K02020]
* modB (SELR_07740): putative molybdenum ABC transporter permease protein [K02018]
* modC (SELR_07750): putative molybdenum ABC transporter ATP-binding protein [K02017; EC 7.3.2.5]
* SELR_25040: putative iron ABC transporter periplasmic iron-binding protein [K02012]
* SELR_23140: hypothetical protein [K02012]
* SELR_25050: putative iron ABC transporter permease protein [K02011]
* SELR_25060: putative iron ABC transporter ATP-binding protein [K02010; EC 7.2.2.7]
* potD (SELR_08610): putative ABC transporter periplasmic spermidine/putrescine-binding protein [K11069]
* potC (SELR_08600): putative spermidine/putrescine-binding periplasmic protein PotC [K11070]
* potB (SELR_08590): putative spermidine/putrescine transport system permease protein PotB [K11071]
* potA (SELR_08580): putative spermidine/putrescine import ATP-binding protein PotA [K11072; EC 7.6.2.11]
* SELR_26110: putative ABC transporter periplasmic substrate-binding protein [K02067]
* SELR_26130: putative ABC transporter permease protein [K02066]
* SELR_26120: putative ABC transporter ATP-binding protein [K02065]
* SELR_14680: putative basic membrane lipoprotein [K07335]
* SELR_pSRC200160: putative basic membrane lipoprotein [K07335]
* SELR_27110: putative membrane lipoprotein [K07335]
* rbsB (SELR_01080): putative D-ribose-binding periplasmic protein [K10439]
* rbsD (SELR_25140): putative D-ribose pyranase [K06726; EC 5.4.99.62]
* SELR_00790: putative ABC transporter periplasmic substrate-binding protein [K23508]
* SELR_00820: putative ABC transporter permease protein [K23509]
* SELR_00810: putative ABC transporter permease protein [K23509]
* SELR_00800: putative ABC transporter ATP-binding protein [K10820; EC 7.5.2.9]
* mglB (SELR_04100): putative D-galactose-binding periplasmic protein [K17213]
* rbsB (SELR_06210): putative D-ribose-binding periplasmic protein [K17213]
* SELR_pSRC101320: putative periplasmic sugar binding proteins [K17213]
* glnH (SELR_22330): putative glutamine ABC transporter glutamine-binding periplasmic protein [K10036]
* glnP (SELR_22310): putative glutamine ABC transporter permease protein [K10037]
* glnQ (SELR_22300): putative glutamine transport ATP-binding protein GlnQ [K10038; EC 7.4.2.1]
* metQ (SELR_01710): putative D-methionine ABC transporter D-methionine-binding lipoprotein [K02073]
* SELR_27600: putative methionine ABC transporter substrate-binding protein [K02073]
* metI (SELR_01700): putative D-methionine ABC transporter permease protein [K02072]
* SELR_27580: putative methionine ABC transporter permease protein [K02072]
* metN (SELR_01690): putative methionine import ABC transporter ATP-binding protein [K02071]
* SELR_27590: putative methionine ABC transporter ATP-binding protein [K02071]
* SELR_15690: putative periplasmic solute binding protein [K09815]
* SELR_07260: putative ABC transporter permease protein [K09816]
* znuC (SELR_07250): putative ABC transporter ATP-binding protein [K09817; EC 7.2.2.20]
* cbiM (SELR_pSRC100080): putative cobalt ABC transporter permease protein CbiM [K02007]
* cbiQ (SELR_pSRC100090): putative cobalt ABC transporter permease protein CbiQ [K02008]
* cbiO (SELR_pSRC100100): putative ABC transporter ATP-binding protein [K02006]
* SELR_08700: hypothetical protein [K03523]
* cbiQ (SELR_21490): putative cobalt ABC transporter permease protein CbiQ [K16785]
* cbiO (SELR_21510): putative cobalt ABC transporter ATP-binding protein CbiO [K16786; EC 7.-.-.-]
* cbiO (SELR_21500): putative cobalt ABC transporter ATP-binding protein CbiO [K16787; EC 7.-.-.-]
* ccmC (SELR_21160): putative cytochrome c-type biogenesis protein CcmC [K02195]
* ccmB (SELR_21170): putative heme ABC transporter permease protein [K02194]
* ccmA (SELR_21180): putative heme ABC transporter ATP-binding protein [K02193; EC 7.6.2.5]
* SELR_25840: putative ABC transporter permease protein [K11720]
* SELR_25850: putative ABC transporter ATP-binding protein [K06861; EC 7.5.2.5]
* ftsX (SELR_06450): putative cell division protein FtsX [K09811]
* ftsE (SELR_06440): putative cell division ATP-binding protein FtsE [K09812]
* msbA (SELR_25940): putative lipid A export ATP-binding/permease protein MsbA [K11085; EC 7.5.2.6]
* cydC (SELR_09740): putative ABC transporter ATP-binding/permease protein [K16012]
* cydD (SELR_09750): putative ABC transporter ATP-binding/permease protein [K16013]
* SELR_03990: putative ABC transporter ATP-binding protein [K02471]

## Compounds on the reference map, across all species
Orthophosphate; L-Glutamate; D-Glucose; Heme; Manganese; Glycine; Zinc cation; L-Alanine; L-Lysine; L-Aspartate; Glutathione; Sulfate; L-Arginine; L-Glutamine; L-Serine; Copper; L-Ornithine; L-Phenylalanine; Urea; Nitrite; Sucrose; sn-Glycerol 3-phosphate; D-Fructose; Oligopeptide; Dipeptide; Choline; Glycerol; Biotin; D-Ribose; L-Leucine; Putrescine; L-Histidine; myo-Inositol; N-Acetyl-D-glucosamine; L-Proline; L-Amino acid; D-Mannose; Cobalt ion; D-Xylose; L-Valine; Cellobiose; L-Threonine; Maltose; Adenosine; Lactose; Nitrate; Taurine; Riboflavin; L-Arabinose; HCO3-; Nickel; Inosine; Uridine; Spermidine; Thiosulfate; Deoxyguanosine; D-Galacturonate; Lipopolysaccharide; Thiamine; Xylitol; Guanosine; Mannitol; L-Isoleucine; 5-Aminolevulinate; Pectate; Cytidine; Carnitine; L-Cystine; Raffinose; Erythritol; Deoxyuridine; Deoxyadenosine; Betaine; D-Sorbitol; D-Methionine; Phospholipid; Deoxycytidine; Choline sulfate; Cyclomaltodextrin; alpha,alpha-Trehalose; Orthophosphoric monoester; Hydroxyproline; Inositol 1-phosphate; 4-Trimethylammoniobutanoate; 4-Amino-5-hydroxymethyl-2-methylpyrimidine; Sodium cation; Cyanate; D-Allose; Phthalate; Xylobiose; Bacitracin; Chitobiose; Nopaline; D-Rhamnose; Xanthosine; Lipoprotein; Maltotriose; Maltodextrin; Oleandomycin; Isomaltotriose; Digalacturonate; 2-Aminoethylphosphonate; Galactose oligosaccharide; Methyl beta-D-galactoside; (E)-4-(Trimethylammonio)but-2-enoate; Octopine; Ciprofloxacin; Melibiose; Deoxyinosine; Vitamin B12; Fe(III)hydroxamate; Fe(III)dicitrate; Fe-enterobactin; Molybdate; Norfloxacin; Capsular polysaccharide; Lipo-oligosaccharide; Teichoic acid; Hemine; Sparfloxacin; Moxifloxacin; Polymyxin B; Colistin sulfate; Fe2+; Fe3+; Alkanesulfonate; Coelichelin; AI-2; Mannopine; Nickel(2+); N-Formyl-4-amino-5-aminomethyl-2-methylpyrimidine; alpha-1,5-L-Arabinobiose; alpha-1,5-L-Arabinotriose; alpha-1,5-L-Arabinotetraose; Aldotetraouronic acid; Tungstate; D-Galactofuranose; S-Methyl-L-cysteine; Maltotetraose

Name of this pathway: ABC transporters - Selenomonas ruminantium subsp. lactilytica
KEGG pathway sri02010
Class: Environmental Information Processing > Membrane transport

The ATP-binding cassette (ABC) transporters form one of the largest known protein families, and are widespread in bacteria, archaea, and eukaryotes. They couple ATP hydrolysis to active transport of a wide variety of substrates such as ions, sugars, lipids, sterols, peptides, proteins, and drugs. The structure of a prokaryotic ABC transporter usually consists of three components; typically two integral membrane proteins each having six transmembrane segments, two peripheral proteins that bind and hydrolyze ATP, and a periplasmic (or lipoprotein) substrate-binding protein. Many of the genes for the three components form operons as in fact observed in many bacterial and archaeal genomes. On the other hand, in a typical eukaryotic ABC transporter, the membrane spanning protein and the ATP-binding protein are fused, forming a multi-domain protein with the membrane-spanning domain (MSD) and the nucleotide-binding domain (NBD).
